Tetrahydrofolate biosynthesis in Pseudokineococcus lusitanus

Class: Cofactor biosynthesis. Proteins placed by automatic annotation (unreviewed entries).

Sub-pathway: 2-amino-4-hydroxy-6-hydroxymethyl-7,8-dihydropteridine diphosphate from 7,8-dihydroneopterin triphosphate
Step 4 of 4: 2-amino-4-hydroxy-6-hydroxymethyldihydropteridine diphosphokinase (EC 2.7.6.3); dihydroneopterin aldolase (EC 4.1.2.25). Genes: EDC03_2005 (A0A3N1HLT4)
  6-hydroxymethyl-7,8-dihydropterin + ATP = (7,8-dihydropterin-6-yl)methyl diphosphate + AMP + H(+) [RHEA:11412]
  7,8-dihydroneopterin = 6-hydroxymethyl-7,8-dihydropterin + glycolaldehyde [RHEA:10540]

Sub-pathway: 7,8-dihydrofolate from 2-amino-4-hydroxy-6-hydroxymethyl-7,8-dihydropteridine diphosphate and 4-aminobenzoate
Step 1 of 2: dihydropteroate synthase (EC 2.5.1.15). Genes: EDC03_2006 (A0A3N1HLN1)
  (7,8-dihydropterin-6-yl)methyl diphosphate + 4-aminobenzoate = 7,8-dihydropteroate + diphosphate [RHEA:19949]
